EMBL GEMs Porphyrobacter sanguineus DSM 11032: Murein Biosynthesis
Organism: Porphyrobacter sanguineus DSM 11032
12 reactions and 7 genes.
The model file names no subsystems; reactions are grouped by the subsystem or pathway that their identifiers have in BiGG, VMH, KEGG or MetaCyc, so a group may be only a fragment of its pathway.

- H2O + Two linked disacharide pentapeptide and tripeptide murein units (uncrosslinked, middle of chain) → D-Alanine + Two linked disacharide tetrapeptide and tripeptide murein units (uncrosslinked, middle of chain) in the periplasm. Murein D,D-carboxypeptidase (murein5p3p) (periplasm) (EC 3.4.16.4), encoded by WP_072673639.1.
- H2O + Two linked disacharide tetrapeptide and tripeptide murein units (uncrosslinked, middle of chain) → D-Alanine + Two linked disacharide tripeptide murein units (uncrosslinked, middle of chain) in the periplasm. Murein L,D-carboxypeptidase (murein4p3p) (periplasm) (EC 3.4.17.13), no gene assigned.
- 2 Undecaprenyl-diphospho-N-acetylmuramoyl-(N-acetylglucosamine)-L-ala-D-glu-meso-2,6-diaminopimeloyl-D-ala-D-ala [cytosol] → 2 H+ [cytosol] + 2 Undecaprenyl diphosphate [cytosol] + Two linked disacharide pentapeptide murein units (uncrosslinked, middle of chain) [periplasm]. Murein polymerizing transglycosylase, encoded by WP_072675462.1 or WP_084662377.1 or WP_084662436.1 or WP_084662479.1 or (WP_072674132.1 and WP_084662436.1).
- Two linked disacharide pentapeptide murein units (uncrosslinked, middle of chain) → D-Alanine + Two disacharide linked murein units, pentapeptide crosslinked tetrapeptide (A2pm->D-ala) (middle of chain) in the periplasm. Murein crosslinking transpeptidase 1A:(A2pm->D-ala) (periplasm), encoded by WP_072672878.1 or WP_084662377.1 or WP_084662436.1.
- H2O + Two disacharide linked murein units, pentapeptide crosslinked tetrapeptide (A2pm->D-ala) (middle of chain) → D-Alanine + Two disacharide linked murein units, tetrapeptide corsslinked tetrapeptide (A2pm->D-ala) (middle of chain) in the periplasm. Murein D,D-carboxypeptidase (murein5px4p) (periplasm) (EC 3.4.16.4), encoded by WP_072673639.1.
- Two linked disacharide pentapeptide murein units (uncrosslinked, middle of chain) → D-Alanyl-D-alanine + Two disacharide linked murein units, pentapeptide corsslinked tripeptide (A2pm->A2pm) (middle of chain) in the periplasm. Murein crosslinking transpeptidase 1B:(A2pm->A2pm) (periplasm), encoded by WP_072672878.1 or WP_084662436.1.
- H2O + Two linked disacharide pentapeptide murein units (uncrosslinked, middle of chain) → D-Alanine + Two linked disacharide pentapeptide and tetrapeptide murein units (uncrosslinked, middle of chain) in the periplasm. Murein D,D-carboxypeptidase (murein5p5p) (periplasm) (EC 3.4.16.4), encoded by WP_072673639.1.
- H2O + Two linked disacharide pentapeptide and tetrapeptide murein units (uncrosslinked, middle of chain) → D-Alanine + Two linked disacharide tetrapeptide murein units (uncrosslinked, middle of chain) in the periplasm. Murein D,D-carboxypeptidase (murein5p4p) (periplasm) (EC 3.4.16.4), encoded by WP_072673639.1.
- H2O + Two linked disacharide tetrapeptide murein units (uncrosslinked, middle of chain) → D-Alanine + Two linked disacharide tetrapeptide and tripeptide murein units (uncrosslinked, middle of chain) in the periplasm. Murein L,D-carboxypeptidase (murein4p4p) (periplasm) (EC 3.4.17.13), no gene assigned.
- Undecaprenyl-diphospho-N-acetylmuramoyl-(N-acetylglucosamine)-L-ala-D-glu-meso-2,6-diaminopimeloyl-D-ala-D-ala [cytosol] + Two linked disacharide pentapeptide murein units (uncrosslinked, middle of chain) [periplasm] → H+ [cytosol] + Undecaprenyl diphosphate [cytosol] + Three linked disacharide pentapeptide murein units (uncrosslinked, middle of chain) [periplasm]. Murein polymerizing transglycosylase 2 (three linked units), encoded by WP_084662436.1 or (WP_072674132.1 and WP_084662436.1).
- Three linked disacharide pentapeptide murein units (uncrosslinked, middle of chain) → 2 D-Alanine + Three disacharide linked murein units (pentapeptide crosslinked tetrapeptide (A2pm->D-ala) tetrapeptide corsslinked tetrapeptide (A2pm->D-ala)) (middle of chain) in the periplasm. Murein crosslinking transpeptidase 1A:(A2pm->D-ala) (periplasm), encoded by WP_072672878.1 or WP_084662377.1 or WP_084662436.1.
- H2O + Three disacharide linked murein units (pentapeptide crosslinked tetrapeptide (A2pm->D-ala) tetrapeptide corsslinked tetrapeptide (A2pm->D-ala)) (middle of chain) → D-Alanine + Three disacharide linked murein units (tetrapeptide crosslinked tetrapeptide (A2pm->D-ala) & tetrapeptide corsslinked tetrapeptide (A2pm->D-ala)) (middle of chain) in the periplasm. Murein D,D-carboxypeptidase (murein5px4px4p) (periplasm) (EC 3.4.16.4), encoded by WP_072673639.1.

Genes: WP_072672878.1, WP_084662377.1, WP_084662436.1, WP_072673639.1, WP_072675462.1, WP_084662479.1, WP_072674132.1